EMBL GEMs Lactobacillus oeni DSM 19972: Nucleotides and nucleic acids
Organism: Lactobacillus oeni DSM 19972
12 reactions and 7 genes.
The model file names no subsystems; reactions are grouped by the subsystem or pathway that their identifiers have in BiGG, VMH, KEGG or MetaCyc, so a group may be only a fragment of its pathway.

reaction | equation | compartment | EC | gene rule | PMID
3  nucleotidase  3  AMP | H2O + 3'-AMP -> Adenosine + Phosphate | cytosol | 3.1.3.6 | WP_057895907.1 | -
3  nucleotidase  3  UMP | H2O + 3'-UMP -> Phosphate + Uridine | cytosol | 3.1.3.6 | WP_057895907.1 | -
3  nucleotidase  3  cMP | H2O + 3'-cmp -> Cytidine + Phosphate | cytosol | 3.1.3.6 | WP_057895907.1 | -
3  nucleotidase  guanosine 3  phosphate | H2O + 3'-GMP -> Guanosine + Phosphate | cytosol | 3.1.3.6 | WP_057895907.1 | -
Deoxycytidine kinase | ATP + Deoxycytidine -> ADP + DCMP + H+ | cytosol | 2.7.1.145, 2.7.1.213, 2.7.1.74 | WP_057895517.1 | -
NAD kinase  GTP | GTP + NAD+ -> GDP + H+ + NADP+ | cytosol | 2.7.1.23 | WP_057896739.1 | -
NAD kinase  dATP | DATP + NAD+ -> DADP + H+ + NADP+ | cytosol | 2.7.1.23 | WP_057896739.1 | -
NAD kinase  dGTP | DGTP + NAD+ -> DGDP + H+ + NADP+ | cytosol | 2.7.1.23 | WP_057896739.1 | -
NAD kinase  dCTP | DCTP + NAD+ -> DCDP + H+ + NADP+ | cytosol | 2.7.1.23 | WP_057896739.1 | -
NAD kinase  dTTP | DTTP + NAD+ -> DTDP + H+ + NADP+ | cytosol | 2.7.1.23 | WP_057896739.1 | -
Phosphoribosylformylglycinamidine synthase | ATP + N2-Formyl-N1-(5-phospho-D-ribosyl)glycinamide + L-Glutamine + H2O -> ADP + 2-(Formamido)-N1-(5-phospho-D-ribosyl)acetamidine + L-Glutamate + 2 H+ + Phosphate | cytosol | 6.3.5.3 | WP_057896051.1 and WP_057896052.1 and WP_057896053.1 | -
Phosphoribosylaminoimidazole synthetase | ATP + 2-(Formamido)-N1-(5-phospho-D-ribosyl)acetamidine -> ADP + 5-amino-1-(5-phospho-D-ribosyl)imidazole + H+ + Phosphate | cytosol | 6.3.3.1 | WP_057896055.1 | -

Genes: WP_057895907.1, WP_057895517.1, WP_057896739.1, WP_057896055.1, WP_057896051.1, WP_057896052.1, WP_057896053.1